Organism: Bos taurus

Inferred computationally, by protein orthology, from the curated human pathway; names of forms and residue numbers follow that pathway's proteins.

Steps (the source gives no order):

1. PALM-C36-ASGR1:PALM-C54,58-ASGR2 binds desialated glycoproteins
Equation: PALM-C36-ASGR1:PALM-C54,58-ASGR2 [plasma membrane] + proteoglycan [extracellular region] -> PALM-C36-ASGR1:PALM-C54,58-ASGR2:proteoglycan [plasma membrane]
Where:
  PALM-C36-ASGR1:PALM-C54,58-ASGR2 = complex of PALM-C54,58-ASGR2, PALM-C36-ASGR1
  PALM-C54,58-ASGR2: with N-palmitoyl-L-cysteine at 54, N-palmitoyl-L-cysteine at 58
  PALM-C36-ASGR1: with N-palmitoyl-L-cysteine at 36
  PALM-C36-ASGR1:PALM-C54,58-ASGR2:proteoglycan = complex of PALM-C36-ASGR1:PALM-C54,58-ASGR2, proteoglycan
PMID: 12089159, 2834401, 12171918

2. B4GALNT2 transfers GalNAc from UDP-GalNAc to Sial-Gal-GlcNAc-Gal to form the Sd(a) antigen on UMOD
Equation: UMOD {galactosylated residue} + UDP-Gal -> UDP + Sda-UMOD
Location: Golgi lumen
Enzyme or catalyst: B4GALNT2 [Golgi membrane], acetylgalactosaminyltransferase activity (EC 2.4.1)
Where:
  UDP-Gal = UDP-alpha-D-galactose(2-)
  Sda-UMOD: with galactosylated residue
PMID: 24112972, 7072193, 20798515, 6156677, 12678917, 14688233

Genes (sub-pathways included) (241): A0A3Q1LIN1, A0A3Q1LKK4, A0A3Q1LQX2, A0A3Q1M347, A0A3Q1MUW5, A0A3Q1N038, ACTR10, ACTR1A, ALG1, ALG12, ALG13, ALG14, ALG2, ALG3, ALG5, ALG6, ALG8, ALG9, AMDHD2, ANKRD28, ARCN1, AREG, ARF1, ARF3, ARF4, ARF5, ARFGAP1, ARFGAP2, ARFGAP3, ASGR1, ASGR2, B4GALNT2, B4GALT1, B4GALT2, B4GALT4, B4GALT5, B4GALT6, BET1, BET1L, CALR, CANX, CD59, CGA, CHST10, CHST8, CMAS, CNIH1, COG1, COG2, COG3, COG4, COG5, COG6, COG7, COG8, COPA, COPB1, COPB2, COPE, COPG1, COPG2, COPZ1, COPZ2, CSNK1D, CTSA, CTSZ, DCTN1, DCTN2, DCTN3, DCTN4, DCTN6, DERL1, DHDDS, DOLK, DOLPP1, DPAGT1, DPM1, DPM2, DPM3, DYNC1H1, DYNC1I1, DYNC1LI1, DYNC1LI2, DYNLL1, DYNLL2, ENGASE, F1MYC9, F1N1P7, F1N455, F1N7H5, F5, F8, FCSK, FOLR1, FPGT, FUCA1, FUT6, FUT8, G5E666, GBF1, GFPT1, GFPT2, GFUS, GLB1, GMDS, GMPPA, GNE, GNPNAT1, GOLGA2, GOLGB1, GORASP1, GOSR1, GOSR2, GRIA1, HK1, INS, KDELR1, KDELR2, KDELR3, LHB, LMAN1, LMAN1L, LMAN2, LMAN2L, MAN1A1, MAN1A2, MAN1C1, MAN2A1, MAN2A2, MANEA, MCFD2, MGAT1, MGAT2, MGAT3, MGAT4A, MGAT4B, MGAT4C, MGAT5, MIA2, MPDU1, MPI, MVD, NAGK, NANP, NANS, NAPA, NAPB, NAPG, NEU1, NEU2, NEU3, NEU4, NGLY1, NPL, NSF, NUDT14, NUS1, PDIA3, PGM3, PMM1, PMM2, PPP6C, PPP6R1, PPP6R3, PREB, PSMC1, RAB1B, RAD23B, RENBP, RPS27A, SAR1B, SCFD1, SEC13, SEC16A, SEC16B, SEC22A, SEC22C, SEC23A, SEC23IP, SEC24A, SEC24B, SEC24C, SEC24D, SEC31A, SEC31B, SERPINA1, SLC17A5, SLC35A1, SLC35C1, SPTA1, SPTAN1, SPTB, SPTBN2, SPTBN4, SRD5A3, ST3GAL1, ST3GAL2, ST3GAL3, ST3GAL4, ST3GAL5, ST3GAL6, ST6GAL2, ST6GALNAC1, ST6GALNAC2, ST6GALNAC4, ST6GALNAC5, ST6GALNAC6, ST8SIA1, ST8SIA2, ST8SIA3, ST8SIA4, ST8SIA5, STX17, STX5, TBC1D20, TFG, TGFA, TMED10, TMED3, TMED7, TMED9, TMEM115, TRAPPC1, TRAPPC10, TRAPPC2, TRAPPC2L, TRAPPC3, TRAPPC4, TRAPPC5, TRAPPC6A, TRAPPC6B, TRAPPC9, UAP1, UBA52, UBB, UBC, UBXN1, UMOD, USO1, VCP, YKT6

These steps make up the pathway: Asparagine N-linked glycosylation
Reactome R-BTA-446203; GO: protein N-linked glycosylation (GO:0006487)

Parent pathway: Post-translational protein modification
Contains the pathways:
- N-glycan trimming in the ER and Calnexin/Calreticulin cycle
- Transport to the Golgi and subsequent modification
- Biosynthesis of the N-glycan precursor (dolichol lipid-linked oligosaccharide, LLO) and transfer to a nascent protein

PMID: 10580125, 16807922, 19647993, 19616933